Synthesis of dolichyl-phosphate mannose

Organism: Dictyostelium discoideum
Source: Reactome R-DDI-162699; GO: dolichol-linked oligosaccharide biosynthetic process (GO:0006488)

Inferred computationally, by protein orthology, from the curated human pathway; names of forms and residue numbers follow that pathway's proteins.

References, PMID: 10835346, 11102867

Parent pathway: Post-translational modification: synthesis of GPI-anchored proteins; Synthesis of substrates in N-glycan biosythesis

Steps:

1. dolichyl phosphate + GDP-alpha-D-mannose -> dolichyl phosphate D-mannose
Equation: DOLP [cytoplasmic side of endoplasmic reticulum membrane] + GDP-Man [cytosol] → DOLP-Man [cytoplasmic side of endoplasmic reticulum membrane] + GDP [cytosol]
Catalyst: DPM1:DPM2:DPM3 [endoplasmic reticulum membrane], dolichyl-phosphate beta-D-mannosyltransferase activity (active unit: DPM1) (EC 2.4.1.83)
Where:
  DOLP = dolichyl phosphate(2-)
  GDP-Man = GDP-alpha-D-mannose(2-)
  DOLP-Man = dolichyl beta-D-mannosyl phosphate(1-)
  DPM1:DPM2:DPM3 = complex of dpm2-1, DPM3, DPM1
References, PMID: 10835346

Members (3): dpm1, dpm2-1, dpm3